Gallimonas_merdigallinarum_corn_gapFilled_adapted (ParkinsonLab/Chicken_microbiome): LNT-DEGRADATION
Organism: Candidatus Gallimonas merdigallinarum
7 reactions and 3 genes.

reaction | equation | compartment | EC | gene rule | PMID
ATP phosphohydrolase (disaccharide-importing) | H2O [cytosol] + ATP [cytosol] + LACT [extracellular space] -> H+ [cytosol] + ADP [cytosol] + Phosphate [cytosol] + LACT [cytosol] | several | 3.6.3.18 | k141_1018_3268_2114 | -
ATP phosphohydrolase (disaccharide-importing) | H2O [cytosol] + ATP [cytosol] + Amylotriose [extracellular space] -> H+ [cytosol] + ADP [cytosol] + Phosphate [cytosol] + Amylotriose [cytosol] | several | 7.5.2.1, 3.6.3.19 | k141_1018_3268_2114 or k141_356_3824_2709 | -
ATP phosphohydrolase (disaccharide-importing) | H2O [cytosol] + ATP [cytosol] + Maltoheptaose [extracellular space] -> H+ [cytosol] + ADP [cytosol] + Phosphate [cytosol] + Maltoheptaose [cytosol] | several | 3.6.3.18, 7.5.2.2 | k141_1018_3268_2114 | -
ATP phosphohydrolase (disaccharide-importing) | H2O [cytosol] + ATP [cytosol] + TRHL [extracellular space] -> H+ [cytosol] + ADP [cytosol] + Phosphate [cytosol] + TRHL [cytosol] | several | 3.6.3.18 | k141_1018_3184_2114 or k141_356_3824_2709 | -
ATP phosphohydrolase (disaccharide-importing) | H2O [cytosol] + ATP [cytosol] + Stachyose [extracellular space] -> H+ [cytosol] + ADP [cytosol] + Phosphate [cytosol] + Stachyose [cytosol] | several | 3.6.3.18 | k141_1018_3268_2114 | -
ATP phosphohydrolase (lbeta-lactose importing) | H2O [cytosol] + ATP [cytosol] + beta-Lactose [extracellular space] -> H+ [cytosol] + ADP [cytosol] + Phosphate [cytosol] + beta-Lactose [cytosol] | several | 3.6.3.18, 7.5.2.2 | k141_1018_3268_2114 | -
Lacto-N-biose ABC transporter | H2O [cytosol] + ATP [cytosol] + Lacto-N-biose [extracellular space] -> H+ [cytosol] + ADP [cytosol] + Phosphate [cytosol] + Lacto-N-biose [cytosol] | several | 3.6.3.18, 7.5.2.2 | k141_1018_3268_2114 | -

Genes: k141_1018_3268_2114, k141_356_3824_2709, k141_1018_3184_2114